Phytohormone action > signalling peptides > NCRP (non-cysteine-rich-peptide) category > TDL-peptide activity > TDL-peptide receptor (EMS1/MSP1)
Anthoceros agrestis, MapMan bin assignment (PLAZA 5.0)

Identifier: 11.10.1.7.2
Parent bin: Phytohormone action > signalling peptides > NCRP (non-cysteine-rich-peptide) category > TDL-peptide activity

Genes assigned to this bin (1):
- AagrBONN_evm.TU.Sc2ySwM_344.3189
